Glutamate metabolism in Archangium gephyra DSM 2261
Subsystem of EMBL GEMs Archangium gephyra DSM 2261, a genome-scale metabolic model of Archangium gephyra DSM 2261. It holds 5 reactions and 7 genes.
The model file names no subsystems; reactions are grouped by the subsystem or pathway that their identifiers have in BiGG, VMH, KEGG or MetaCyc, so a group may be only a fragment of its pathway.

1. Glutamine synthetase, EC 6.3.1.2
   ATP + L-Glutamate + Ammonium => ADP + L-Glutamine + H+ + Phosphate  (cytosol)
   Genes: WP_047853825.1 or WP_047860756.1

2. Glutaminase, EC 6.3.5.5
   L-Glutamine + H2O => L-Glutamate + Ammonium  (cytosol)
   Genes: WP_047856788.1

3. Glutamate dehydrogenase  NAD, EC 1.4.1.4
   L-Glutamate + H2O + NAD+ => 2-Oxoglutarate + H+ + NADH + Ammonium  (cytosol)
   Genes: WP_047858392.1 or WP_047860056.1

4. Glutamate dehydrogenase (NADP), EC 1.4.1.4
   L-Glutamate + H2O + NADP+ <=> 2-Oxoglutarate + H+ + NADPH + Ammonium  (cytosol)
   Genes: WP_047858392.1

5. Glutamate synthase (NADPH), EC 1.4.1.13
   2-Oxoglutarate + L-Glutamine + H+ + NADPH => 2 L-Glutamate + NADP+  (cytosol)
   Genes: WP_047860332.1 and WP_047860333.1

Genes: WP_047853825.1, WP_047860756.1, WP_047858392.1, WP_047860056.1, WP_047856788.1, WP_047860332.1, WP_047860333.1